Organism: Schizopora paradoxa. Proteins placed by automatic annotation (unreviewed entries).

Other members. Genes: SCHPADRAFT_818140 (A0A0H2S5G4)

Pathway: S-adenosylmethioninamine biosynthesis (amine and polyamine biosynthesis) in Schizopora paradoxa.
